Organism: Clostridium isatidis. Proteins placed by automatic annotation (unreviewed entries).

Sub-pathway: UDP-alpha-D-glucuronate from UDP-alpha-D-glucose
Step 1 of 1: UDP-glucose 6-dehydrogenase (EC 1.1.1.22). Genes: BEN51_02675 (A0A343JA65)
  UDP-alpha-D-glucose + 2 NAD(+) + H2O = UDP-alpha-D-glucuronate + 2 NADH + 3 H(+) [RHEA:23596]

Pathway: UDP-alpha-D-glucuronate biosynthesis (nucleotide-sugar biosynthesis) in Clostridium isatidis.
